Organism: Calotropis gigantea
Source: CgiganteaCyc enzyme list, placed on PMN pathways by enzyme name (computationally predicted pathway/genome database)

Reaction steps:
1. ATP + L-methionine + H2O => S-adenosyl-L-methionine + phosphate + diphosphate (EC 2.5.1.6)
   enzyme: methionine adenosyltransferase, encoded by CAL_G011747, CAL_G011328, CAL_G014623, CAL_G012518, CAL_G017406, CAL_G012519, CAL_G000099
2. S-adenosyl-L-methionine => H+ + S-methyl-5'-thioadenosine + 1-aminocyclopropane-1-carboxylate (EC 4.4.1.14)
   enzyme: 1-aminocyclopropane-1-carboxylate synthase, encoded by CAL_G006014, CAL_G008001, CAL_G006933, CAL_G005460, CAL_G000951, CAL_G000952, CAL_G002745, CAL_G003197
3. H+ + L-ascorbate + 1-aminocyclopropane-1-carboxylate + dioxygen => 2 H2O + ethene + dehydroascorbate + hydrogen cyanide + CO2 (EC 1.14.17.4)
   enzyme: 1-aminocyclopropane-1-carboxylate oxidase, encoded by CAL_G000755, CAL_G002962, CAL_G009829, CAL_G018560, CAL_G001397

Genes (20): CAL_G011747, CAL_G011328, CAL_G014623, CAL_G012518, CAL_G017406, CAL_G012519, CAL_G000099, CAL_G006014, CAL_G008001, CAL_G006933, CAL_G005460, CAL_G000951, CAL_G000952, CAL_G002745, CAL_G003197, CAL_G000755, CAL_G002962, CAL_G009829, CAL_G018560, CAL_G001397

Pathway name: ethylene biosynthesis I (plants)

Identifier: ETHYL-PWY
Synonyms: ethene biosynthesis from methionine
Pathway class: Ethene Biosynthesis
Evidence in the reference record: experimental
References: PMID 19947911

Summary (from the reference record of this pathway):
General Information: Bacteria, fungi, and plants produce ethylene. In plants, ethylene is an important hormone that regulates plant growth and development. It is well-known as a fruit-ripening hormone and is biologically active in trace amounts. Ethylene also plays a general role as a growth inhibitor in promoting leaf and flower senescence and abscission. In plants, methionine is the only known precursor of ethylene biosynthesis. Ethylene is synthesized from methionine through intermediates S-adenosyl-methionine (SAM) and aminocyclopropane-carboxylate (ACC). Ethylene synthesis can be induced by environmental stress and other plant growth hormones such as auxin. Its production and action can be inhibited by specific ethylene inhibitors such as silver and high concentration of CO2.
